AGORA2 Brachyspira aalborgi 513A: Pyruvate metabolism
Organism: Brachyspira aalborgi 513A
12 reactions and 15 genes.

1. acetaldehyde dehydrogenase (acetylating) (ACALD), EC 1.2.1.10
   Acetaldehyde + Coenzyme A + Nicotinamide adenine dinucleotide <=> Acetyl-CoA + proton + Nicotinamide adenine dinucleotide - reduced  (cytosol)
   Genes: Brachyspira_aalborgi_513A__.RAST.CDS.167

2. Acetyl-CoA:carbon-dioxide ligase (ADP-forming) (ACCOACL), EC 6.4.1.2
   Acetyl-CoA + Carboxybiotin-carboxyl-carrier protein => Holocarboxylase (biotin covalent bound to Lys residue of apoC) + Malonyl-CoA  (cytosol)
   Genes: Brachyspira_aalborgi_513A__.RAST.CDS.1600 and Brachyspira_aalborgi_513A__.RAST.CDS.1600

3. Pyruvate-flavodoxin oxidoreductase (EC 1.2.7.-) (POR4), EC 1.2.7.1
   Acetyl-CoA + Carbon dioxide + Reduced ferredoxin <=> Coenzyme A + Oxidized ferredoxin + proton + Pyruvate  (cytosol)
   Genes: Brachyspira_aalborgi_513A__.RAST.CDS.655 or Brachyspira_aalborgi_513A__.RAST.CDS.656 or Brachyspira_aalborgi_513A__.RAST.CDS.656 or Brachyspira_aalborgi_513A__.RAST.CDS.655

4. phosphotransacetylase (PTAr), EC 2.3.1.8
   Acetyl-CoA + hydrogenphosphate <=> Acetyl phosphate + Coenzyme A  (cytosol)
   Genes: Brachyspira_aalborgi_513A__.RAST.CDS.266

5. acetate kinase (ACKr), EC 2.7.2.1
   Acetate + ATP <=> Acetyl phosphate + ADP  (cytosol)
   Genes: Brachyspira_aalborgi_513A__.RAST.CDS.89

6. alcohol dehydrogenase (glycerol) (ALCD19), EC 1.1.1.1
   D-Glyceraldehyde + proton + Nicotinamide adenine dinucleotide - reduced <=> Glycerol + Nicotinamide adenine dinucleotide  (cytosol)
   Genes: Brachyspira_aalborgi_513A__.RAST.CDS.24 or Brachyspira_aalborgi_513A__.RAST.CDS.2041 or Brachyspira_aalborgi_513A__.RAST.CDS.167

7. alcohol dehydrogenase (butanol) (ALCD4), EC 1.1.1.-
   butanol + Nicotinamide adenine dinucleotide <=> Butanal + proton + Nicotinamide adenine dinucleotide - reduced  (cytosol)
   Genes: Brachyspira_aalborgi_513A__.RAST.CDS.2148 and unknown gene

8. L-Lactate dehydrogenase, irreversible (L_LACD)
   2 Ferricytochrome c + L-lactate => 2 Ferrocytochrome C + 2 proton + Pyruvate  (cytosol)
   Genes: Brachyspira_aalborgi_513A__.RAST.CDS.933 or Brachyspira_aalborgi_513A__.RAST.CDS.1213 or Brachyspira_aalborgi_513A__.RAST.CDS.122 or Brachyspira_aalborgi_513A__.RAST.CDS.959

9. L-Lactate dehydrogenase (ubiquinone) (L_LACD2), EC 1.1.2.3
   L-lactate + Ubiquinone-8 => Pyruvate + Ubiquinol-8  (cytosol)
   Genes: Brachyspira_aalborgi_513A__.RAST.CDS.933 or Brachyspira_aalborgi_513A__.RAST.CDS.1213 or Brachyspira_aalborgi_513A__.RAST.CDS.122 or Brachyspira_aalborgi_513A__.RAST.CDS.959

10. L-Lactate dehydrogenase (menaquinone) (L_LACD3), EC 1.1.2.3
   L-lactate + Menaquinone 8 => Menaquinol 8 + Pyruvate  (cytosol)
   Genes: Brachyspira_aalborgi_513A__.RAST.CDS.959 or Brachyspira_aalborgi_513A__.RAST.CDS.122 or Brachyspira_aalborgi_513A__.RAST.CDS.1213 or Brachyspira_aalborgi_513A__.RAST.CDS.933

11. Hydroxyacylglutathione Hydrolase (GLYOX), EC 3.1.2.6
   Water + (R)-S-lactoylglutathionate(1-) => Reduced glutathione + proton + D-lactate  (cytosol)
   Genes: Brachyspira_aalborgi_513A__.RAST.CDS.276

12. Lactoylglutathione Lyase (LGTHL), EC 4.4.1.5
   Reduced glutathione + methylglyoxal => (R)-S-lactoylglutathionate(1-)  (cytosol)
   Genes: Brachyspira_aalborgi_513A__.RAST.CDS.970

Genes: Brachyspira_aalborgi_513A__.RAST.CDS.167, Brachyspira_aalborgi_513A__.RAST.CDS.1600, Brachyspira_aalborgi_513A__.RAST.CDS.89, Brachyspira_aalborgi_513A__.RAST.CDS.24, Brachyspira_aalborgi_513A__.RAST.CDS.2041, Brachyspira_aalborgi_513A__.RAST.CDS.2148, Brachyspira_aalborgi_513A__.RAST.CDS.276, Brachyspira_aalborgi_513A__.RAST.CDS.970, Brachyspira_aalborgi_513A__.RAST.CDS.933, Brachyspira_aalborgi_513A__.RAST.CDS.1213, Brachyspira_aalborgi_513A__.RAST.CDS.122, Brachyspira_aalborgi_513A__.RAST.CDS.959, Brachyspira_aalborgi_513A__.RAST.CDS.655, Brachyspira_aalborgi_513A__.RAST.CDS.656, Brachyspira_aalborgi_513A__.RAST.CDS.266